Pathway: Folate biosynthesis - Candidatus Profftella armatura DC
KEGG pathway ssdc00790
Organism: Candidatus Profftella armatura DC (Prokaryotes > Bacteria > Betaproteobacteria > Profftella)
The steps and any description are KEGG's general ones. This genome's genes are matched to them by orthology.
Only part of this genome's gene assignments is listed here.
Class: Metabolism > Metabolism of cofactors and vitamins

Reactions
* GTP => 2,5-Diamino-6-(5-phospho-D-ribosylamino)pyrimidin-4(3H)-one. GTP + 4 H2O <=> Formate + 2,5-Diamino-6-(5-phospho-D-ribosylamino)pyrimidin-4(3H)-one + 2 Orthophosphate (R00425, EC 3.5.4.25). Catalysed by GTP cyclohydrolase II: ribA (SSDC_01665); 3,4-dihydroxy 2-butanone 4-phosphate synthase / GTP cyclohydrolase II: ribAB (SSDC_00885).
